Organism: Nitrincola lacisaponensis. Proteins placed by automatic annotation (unreviewed entries).

Member: D-alanine--D-alanine ligase (EC 6.3.2.4). Genes: ddl (ADINL_0595, A0A063Y8B0)
  2 D-alanine + ATP = D-alanyl-D-alanine + ADP + phosphate + H(+) [RHEA:11224]
Member: UDP-N-acetylmuramate dehydrogenase (EC 1.3.1.98). Genes: murB (ADINL_1578, A0A063Y5A0)
  UDP-N-acetyl-alpha-D-muramate + NADP(+) = UDP-N-acetyl-3-O-(1-carboxyvinyl)-alpha-D-glucosamine + NADPH + H(+) [RHEA:12248]
Member: glutamate racemase (EC 5.1.1.3). Genes: murI (ADINL_1850, A0A063Y4Y9)
  L-glutamate = D-glutamate [RHEA:12813]
Member: UDP-N-acetylmuramoyl-L-alanine--D-glutamate ligase (EC 6.3.2.9). Genes: murD (ADINL_0591, A0A063Y9D1)
  UDP-N-acetyl-alpha-D-muramoyl-L-alanine + D-glutamate + ATP = UDP-N-acetyl-alpha-D-muramoyl-L-alanyl-D-glutamate + ADP + phosphate + H(+) [RHEA:16429]
Member: UDP-N-acetylglucosamine 1-carboxyvinyltransferase (EC 2.5.1.7). Genes: murA (ADINL_1378, A0A063Y7Q1)
  phosphoenolpyruvate + UDP-N-acetyl-alpha-D-glucosamine = UDP-N-acetyl-3-O-(1-carboxyvinyl)-alpha-D-glucosamine + phosphate [RHEA:18681]
Member: UDP-N-acetylmuramate--L-alanine ligase (EC 6.3.2.8). Genes: murC (ADINL_0594, A0A063Y770)
  UDP-N-acetyl-alpha-D-muramate + L-alanine + ATP = UDP-N-acetyl-alpha-D-muramoyl-L-alanine + ADP + phosphate + H(+) [RHEA:23372]
Member: UDP-N-acetylmuramoyl-L-alanyl-D-glutamate--2,6-diaminopimelate ligase (EC 6.3.2.13). Genes: murE (ADINL_0588, A0A063Y5J3)
  UDP-N-acetyl-alpha-D-muramoyl-L-alanyl-D-glutamate + meso-2,6-diaminopimelate + ATP = UDP-N-acetyl-alpha-D-muramoyl-L-alanyl-gamma-D-glutamyl-meso-2,6-diaminopimelate + ADP + phosphate + H(+) [RHEA:23676]
Member: peptidoglycan glycosyltransferase (EC 2.4.99.28). Genes: ADINL_2795 (A0A063Y0J1), ftsW (ADINL_0592, A0A063Y3S1), ADINL_1732 (A0A063Y588), mrdB (ADINL_0962, A0A063Y5D7)
  [GlcNAc-(1->4)-Mur2Ac(oyl-L-Ala-gamma-D-Glu-L-Lys-D-Ala-D-Ala)](n)-di-trans,octa-cis-undecaprenyl diphosphate + beta-D-GlcNAc-(1->4)-Mur2Ac(oyl-L-Ala-gamma-D-Glu-L-Lys-D-Ala-D-Ala)-di-trans,octa-cis-undecaprenyl diphosphate = [GlcNAc-(1->4)-Mur2Ac(oyl-L-Ala-gamma-D-Glu-L-Lys-D-Ala-D-Ala)](n+1)-di-trans,octa-cis-undecaprenyl diphosphate + di-trans,octa-cis-undecaprenyl diphosphate + H(+) [RHEA:23708]
Member: UDP-N-acetylmuramoyl-tripeptide--D-alanyl-D-alanine ligase (EC 6.3.2.10). Genes: murF (ADINL_0589, A0A063Y744)
  D-alanyl-D-alanine + UDP-N-acetyl-alpha-D-muramoyl-L-alanyl-gamma-D-glutamyl-meso-2,6-diaminopimelate + ATP = UDP-N-acetyl-alpha-D-muramoyl-L-alanyl-gamma-D-glutamyl-meso-2,6-diaminopimeloyl-D-alanyl-D-alanine + ADP + phosphate + H(+) [RHEA:28374]
Member: phospho-N-acetylmuramoyl-pentapeptide-transferase (EC 2.7.8.13). Genes: mraY (ADINL_0590, A0A063Y886)
  UDP-N-acetyl-alpha-D-muramoyl-L-alanyl-gamma-D-glutamyl-meso-2,6-diaminopimeloyl-D-alanyl-D-alanine + di-trans,octa-cis-undecaprenyl phosphate = di-trans,octa-cis-undecaprenyl diphospho-N-acetyl-alpha-D-muramoyl-L-alanyl-D-glutamyl-meso-2,6-diaminopimeloyl-D-alanyl-D-alanine + UMP [RHEA:28386]
Member: undecaprenyldiphospho-muramoylpentapeptide beta-N-acetylglucosaminyltransferase (EC 2.4.1.227). Genes: murG (ADINL_0593, A0A063Y5J8)
  di-trans,octa-cis-undecaprenyl diphospho-N-acetyl-alpha-D-muramoyl-L-alanyl-D-glutamyl-meso-2,6-diaminopimeloyl-D-alanyl-D-alanine + UDP-N-acetyl-alpha-D-glucosamine = di-trans,octa-cis-undecaprenyl diphospho-[N-acetyl-alpha-D-glucosaminyl-(1->4)]-N-acetyl-alpha-D-muramoyl-L-alanyl-D-glutamyl-meso-2,6-diaminopimeloyl-D-alanyl-D-alanine + UDP + H(+) [RHEA:31227]
Other members. Genes: ADINL_2503 (A0A063Y106), ADINL_0965 (A0A063Y243), murJ (ADINL_1800, A0A063Y3M2), ADINL_0557 (A0A063Y3N1), ftsI (ADINL_0587, A0A063Y3R4), mrdA (ADINL_0961, A0A063Y3V1), ADINL_2556 (A0A063Y4H7)

Pathway: peptidoglycan biosynthesis (cell wall biogenesis) in Nitrincola lacisaponensis.
